Beta-ketoadipate pathway in Duganella radicis

Class: Aromatic compound metabolism. Proteins placed by automatic annotation (unreviewed entries).

Sub-pathway: 5-oxo-4,5-dihydro-2-furylacetate from catechol
Step 1 of 3: catechol 1,2-dioxygenase (EC 1.13.11.1). Genes: catA (GM676_02110, A0A6L6PBB4)
  catechol + O2 = cis,cis-muconate + 2 H(+) [RHEA:23852]
Step 3 of 3: muconolactone Delta-isomerase (EC 5.3.3.4). Genes: catC (GM676_02115, A0A6L6PCX4)
  (S)-muconolactone = (4,5-dihydro-5-oxofuran-2-yl)-acetate [RHEA:12348]
